Putrescine biosynthesis via L-ornithine pathway in Manihot esculenta

Class: Amine and polyamine biosynthesis. Proteins placed by automatic annotation (unreviewed entries).

Sub-pathway: putrescine from L-ornithine
Step 1 of 1: ornithine decarboxylase (EC 4.1.1.17). Genes: MANES_18G008900v8 (A0A2C9TZL5), MANES_13G003000v8 (A0A2C9UMT9)
  L-ornithine + H(+) = putrescine + CO2 [RHEA:22964]
